A KEGG organism pathway
Organism: Isosphaera pallida (Prokaryotes > Bacteria > Planctomycetota > Isosphaera)
The steps and any description are KEGG's general ones. This genome's genes are matched to them by orthology.

[Genes]
- Isop_1104: ribonuclease, Rne/Rng family [K08300; EC 3.1.26.12]
- Isop_1722: enolase [K01689; EC 4.2.1.11]
- Isop_3480: polyribonucleotide nucleotidyltransferase [K00962; EC 2.7.7.8]
- Isop_2310: VacB and RNase II family 3'-5' exoribonuclease [K12573; EC 3.1.13.1]
- Isop_1517: DEAD/DEAH box helicase domain protein [K05592; EC 5.6.2.7]
- Isop_3293: ATP-dependent DNA helicase, RecQ family [K03654; EC 5.6.2.4]
- Isop_2582: transcription termination factor Rho [K03628]
- Isop_2495: metal dependent phosphohydrolase [K18682; EC 3.1.-.-]
- Isop_2970: 6-phosphofructokinase [K00850; EC 2.7.1.11]
- Isop_0709: chaperone protein DnaK [K04043]
- Isop_0076: Heat shock protein 70 [K04043]
- Isop_1041: Heat shock protein 70 [K04043]
- Isop_3139: Heat shock protein 70 [K04043]
- Isop_1573: chaperonin GroEL [K04077; EC 5.6.1.7]
- Isop_1575: chaperonin GroEL [K04077; EC 5.6.1.7]
- Isop_2837: chaperonin GroEL [K04077; EC 5.6.1.7]
- Isop_3484: Polyphosphate kinase [K00937; EC 2.7.4.1]
- Isop_1269: Polynucleotide adenylyltransferase region [K00970; EC 2.7.7.19]

This pathway is RNA degradation - Isosphaera pallida.
KEGG pathway ipa03018
Class: Genetic Information Processing > Folding, sorting and degradation

The correct processing, quality control and turnover of cellular RNA molecules are critical to many aspects in the expression of genetic information. In eukaryotes, two major pathways of mRNA decay exist and both pathways are initiated by poly(A) shortening of the mRNA. In the 5' to 3' pathway, this is followed by decapping which then permits the 5' to 3' exonucleolytic degradation of transcripts. In the 3' to 5' pathway, the exosome, a large multisubunit complex, plays a key role. The exosome exists in archaeal cells, too. In bacteria, endoribonuclease E, a key enzyme involved in RNA decay and processing, organizes a protein complex called degradosome. RNase E or R interacts with the phosphate-dependent exoribonuclease polynucleotide phosphorylase, DEAD-box helicases, and additional factors in the RNA-degrading complex.
